Organism: Bradyrhizobium uaiense. Proteins placed by automatic annotation (unreviewed entries).

Sub-pathway: (R)-pantoate from 3-methyl-2-oxobutanoate
Step 1 of 2: 3-methyl-2-oxobutanoate hydroxymethyltransferase (EC 2.1.2.11). Genes: panB (FNJ47_24200, A0A6P1BKS8)
  (6R)-5,10-methylene-5,6,7,8-tetrahydrofolate + 3-methyl-2-oxobutanoate + H2O = 2-dehydropantoate + (6S)-5,6,7,8-tetrahydrofolate [RHEA:11824]
Step 2 of 2: 2-dehydropantoate 2-reductase (EC 1.1.1.169). Genes: FNJ47_09605 (A0A6P1BEM5), FNJ47_19590 (A0A6P1BIC4), FNJ47_29415 (A0A6P1BNM0), panE (FNJ47_37880, A0A6P1BSB2), FNJ47_34160 (A0A6P1BSX1), FNJ47_39205 (A0A6P1BU02)
  (R)-pantoate + NADP(+) = 2-dehydropantoate + NADPH + H(+) [RHEA:16233]

Sub-pathway: (R)-pantothenate from (R)-pantoate and beta-alanine
Step 1 of 1: pantoate--beta-alanine ligase (AMP-forming) (EC 6.3.2.1). Genes: panC (FNJ47_14840, A0A6P1BF47)
  (R)-pantoate + beta-alanine + ATP = (R)-pantothenate + AMP + diphosphate + H(+) [RHEA:10912]

Pathway: (R)-pantothenate biosynthesis (cofactor biosynthesis) in Bradyrhizobium uaiense.
